Endocytosis - Cephus cinctus (wheat stem sawfly)
KEGG pathway ccin04144
Organism: Cephus cinctus (wheat stem sawfly) (Eukaryotes > Animals > Insects > Hymenoptera)
Derived from the reference map by orthology, which does not show that the pathway is active here.
Class: Cellular Processes > Transport and catabolism

Endocytosis is a mechanism for cells to remove ligands, nutrients, and plasma membrane (PM) proteins, and lipids from the cell surface, bringing them into the cell interior. Transmembrane proteins entering through clathrin-dependent endocytosis (CDE) have sequences in their cytoplasmic domains that bind to the APs (adaptor-related protein complexes) and enable their rapid removal from the PM. In addition to APs and clathrin, there are numerous accessory proteins including dynamin. Depending on the various proteins that enter the endosome membrane, these cargoes are sorted to distinct destinations. Some cargoes, such as nutrient receptors, are recycled back to the PM. Ubiquitylated membrane proteins, such as activated growth-factor receptors, are sorted into intraluminal vesicles and eventually end up in the lysosome lumen via multivesicular endosomes (MVEs). There are distinct mechanisms of clathrin-independent endocytosis (CIE) depending upon the cargo and the cell type.

[Interactions and regulation (reference wiring, genes placed by orthology)]
* Key: -> activation, -| inhibition, => induced expression, =| repressed expression, --- binding, -+- dissociation, ..> indirect effect, -/- lost interaction, ... state change.
* babo phosphorylates Smox
* the complex of EndoA + Cbl --- Egfr/107271667 [FGFR2]
* the complex of lqf + Eps-15 --- Egfr/107271667 [FGFR2]
* Cbl group (Cbl, Nedd4, Traf6, elgi, Smurf, Su(dx)) ubiquitinates Egfr/107271667 [FGFR2]
* Src64B phosphorylates 107269551 [CAV3]
* Vps45 --- Rbsn-5
* Rbsn-5 --- Past1
* Past1 --- Rip11
* Rip11 --- Rab11
* Vps60 --- Vps4
* Vps4 --- Vta1
* 107269476 [CHMP7] --- shrb
* shrb --- ALiX
* Chmp1 --- the complex of Vps4 + Vta1; Vps2
* Hrs --- Stam
* Mvb12 --- ALiX

[Genes]
* PIP5K59B (107275013): phosphatidylinositol 4-phosphate 5-kinase type-1 beta isoform X1 [K00889; EC 2.7.1.68]
* Pld (107266955): phospholipase D2 [K01115; EC 3.1.4.4]
* shi (107274233): dynamin isoform X1 [K01528; EC 3.6.5.5]
* Chc (107274268): clathrin heavy chain [K04646]
* AP-2alpha (107270261): AP-2 complex subunit alpha isoform X1 [K11824]
* AP-2mu (107266594): AP-2 complex subunit mu [K11826]
* AP-2sigma (107266485): AP-2 complex subunit sigma [K11827]
* babo (107267576): TGF-beta receptor type-1 isoform X2 [K04674; EC 2.7.11.30]
* Sara (107269512): zinc finger FYVE domain-containing protein 16 isoform X1 [K04679]
* Smox (107275083): mothers against decapentaplegic homolog 3 isoform X1 [K23605]
* Egfr (107273232): epidermal growth factor receptor isoform X1 [K04361; EC 2.7.10.1]
* 107271667: fibroblast growth factor receptor homolog 1 isoform X1 [K05093; EC 2.7.10.1]
* Cbl (107269789): E3 ubiquitin-protein ligase CBL-B isoform X1 [K04707; EC 2.3.2.27]
* EndoA (107266031): endophilin-A isoform X6 [K11247]
* Amph (107272251): amphiphysin isoform X1 [K12562]
* lqf (107269387): epsin-2 isoform X1 [K12471]
* Eps-15 (107262885): epidermal growth factor receptor substrate 15-like 1 isoform X1 [K12472]
* Nedd4 (107271785): E3 ubiquitin-protein ligase Nedd-4 isoform X1 [K10591; EC 2.3.2.26]
* Traf6 (107268152): TNF receptor-associated factor 6 [K03175; EC 2.3.2.27]
* elgi (107271226): E3 ubiquitin-protein ligase NRDP1 isoform X1 [K11981; EC 2.3.2.27]
* Smurf (107273975): E3 ubiquitin-protein ligase SMURF2 isoform X1 [K04678; EC 2.3.2.26]
* Su(dx) (107271908): E3 ubiquitin-protein ligase Su(dx) [K05633; EC 2.3.2.26]
* 107268562: low density lipoprotein receptor adapter protein 1 isoform X2 [K12474]
* Dab (107267247): protein disabled isoform X1 [K12475]
* Gprk1 (107271505): G protein-coupled receptor kinase 1 isoform X1 [K00910; EC 2.7.11.15]
* Gprk2 (107263158): G protein-coupled receptor kinase 5 isoform X2 [K08291; EC 2.7.11.16]
* krz (107264279): beta-arrestin-2 isoform X1 [K04439]
* 107272668: arrestin homolog isoform X1 [K04439]
* Arp2 (107269144): actin-related protein 2 isoform X1 [K17260]
* Arp3 (107273675): actin-related protein 3 isoform X1 [K18584]
* Arpc1 (107267066): actin-related protein 2/3 complex subunit 1A [K05757]
* Arpc2 (107271937): probable actin-related protein 2/3 complex subunit 2 [K05758]
* Arpc3A (107271736): actin-related protein 2/3 complex subunit 3 [K05756]
* Arpc4 (107273384): actin-related protein 2/3 complex subunit 4 [K05755]
* Arpc5 (107270136): actin-related protein 2/3 complex subunit 5 [K05754]
* 107271026: heat shock 70 kDa protein cognate 4 [K03283]
* 107268214: heat shock 70 kDa protein cognate 4 [K03283]
* 107270824: major heat shock 70 kDa protein Ab [K03283]
* 107271100: major heat shock 70 kDa protein Ab-like [K03283]
* 107271101: major heat shock 70 kDa protein Ab-like [K03283]
* Hsc70-4 (107271520): heat shock 70 kDa protein cognate 4 [K03283]
* SWIP (107263472): WASH complex subunit 4 isoform X1 [K18465]
* Strump (107265690): WASH complex subunit 5 [K18464]
* nclb (107263755): WASH complex subunit 2 isoform X1 [K18462]
* 107267459: WASH complex subunit 1 [K18461]
* CCDC53 (107273454): WASH complex subunit 3 [K18463]
* cpa (107266508): F-actin-capping protein subunit alpha [K10364]
* cpb (107272373): F-actin-capping protein subunit beta isoform X1 [K10365]
* Vps29 (107269680): vacuolar protein sorting-associated protein 29 [K18467]
* Vps26 (107268292): vacuolar protein sorting-associated protein 26B-like isoform X1 [K18466]
* Vps35 (107272184): vacuolar protein sorting-associated protein 35 isoform X1 [K18468]
* Snx3 (107272272): sorting nexin-12 [K17918]
* Usp8 (107270449): ubiquitin carboxyl-terminal hydrolase 8 isoform X1 [K11839; EC 3.4.19.12]
* 107273225: STAM-binding protein-like A [K11866; EC 3.4.19.12]
* Rab7 (107270386): ras-related protein rab7 [K07897; EC 3.6.5.2]
* Hrs (107268233): hepatocyte growth factor-regulated tyrosine kinase substrate isoform X1 [K12182]
* Stam (107268061): signal transducing adapter molecule 1 isoform X1 [K04705]
* TSG101 (107271264): tumor susceptibility gene 101 protein isoform X1 [K12183]
* Mvb12 (107267097): multivesicular body subunit 12A isoform X1 [K12186]
* Vps28 (107274201): vacuolar protein sorting-associated protein 28 homolog isoform X1 [K12184]
* Vps37B (107266658): vacuolar protein sorting-associated protein 37B [K12185]
* Vsp37A (107270977): vacuolar protein sorting-associated protein 37A [K12185]
* lsn (107266768): vacuolar-sorting protein SNF8 [K12188]
* Vps36 (107271697): vacuolar protein-sorting-associated protein 36 isoform X1 [K12190]
* Vps25 (107269561): vacuolar protein-sorting-associated protein 25 isoform X1 [K12189]
* Vps20 (107268806): charged multivesicular body protein 6 isoform X2 [K12195]
* shrb (107263488): charged multivesicular body protein 4c [K12194]
* Vps24 (107267529): charged multivesicular body protein 3 [K12193]
* Vps2 (107271862): charged multivesicular body protein 2a isoform X1 [K12191]
* 107269476: charged multivesicular body protein 7 [K15053]
* Vps4 (107267977): vacuolar protein sorting-associated protein 4B [K12196]
* Vta1 (107270168): vacuolar protein sorting-associated protein VTA1 homolog isoform X1 [K12199]
* Chmp1 (107268521): charged multivesicular body protein 1b [K12197]
* Vps60 (107272913): charged multivesicular body protein 5 [K12198]
* Ist1 (107272371): IST1 homolog [K19476]
* ALiX (107265357): programmed cell death 6-interacting protein [K12200]
* 107267479: maspardin [K19367]
* Snx1 (107269640): sorting nexin-2 isoform X1 [K17917]
* Snx6 (107263261): sorting nexin-6 isoform X2 [K17920]
* Src64B (107264092): tyrosine-protein kinase Src64B isoform X1 [K05704; EC 2.7.10.2]
* Rho1 (107273603): ras-like GTP-binding protein Rho1 isoform X1 [K04513]
* 107269551: caveolin-3-like isoform X1 [K12959]
* Rab5 (107273290): ras-related protein Rab-5B isoform X1 [K07888]
* Rbpn-5 (107266590): rab GTPase-binding effector protein 1 isoform X1 [K12480]
* Rbsn-5 (107270375): rabenosyn-5 [K12481]
* 107272899: RUN and FYVE domain-containing protein 2 isoform X1 [K12482]
* Past1 (107262835): EH domain-containing protein 3 [K12483]
* Vps45 (107270706): vacuolar protein sorting-associated protein 45 isoform X1 [K12479]
* 107270309: sorting nexin-4 isoform X1 [K17919]
* Rab10 (107264207): ras-related protein Rab-10 [K07903]
* Rab8 (107269017): ras-related protein Rab-8A isoform X1 [K07901]
* Rab35 (107273786): ras-related protein Rab-35 [K07876]
* Rab11 (107271641): ras-related protein Rab-11A isoform X1 [K07904]
* Rip11 (107269914): rab11 family-interacting protein 2 isoform X1 [K12484]
* Khc (107267515): kinesin heavy chain isoform X2 [K10396; EC 5.6.1.3]
* nuf (107264609): rab11 family-interacting protein 4 isoform X1 [K12485]
* 107273671: partitioning defective 3 homolog [K04237]
* 107263666: partitioning defective 6 homolog gamma [K06093]
* par-6 (107271095): partitioning defective protein 6 [K06093]
* aPKC (107272478): atypical protein kinase C isoform X1 [K06069; EC 2.7.11.13]
* 107267374: cdc42 homolog isoform X2 [K04393]
* 107271379: cdc42 homolog [K04393]
* 107265520: stromal membrane-associated protein 1 isoform X1 [K12486]
* 107273998: uncharacterized protein LOC107273998 [K12486]
* 107273999: uncharacterized protein LOC107273999 [K12486]
* Git (107269886): ARF GTPase-activating protein GIT1 isoform X1 [K12487]
* Asap (107264100): arfGAP with SH3 domain, ANK repeat and PH domain-containing protein isoform X1 [K12488]
* CenB1A (107266924): arf-GAP with coiled-coil, ANK repeat and PH domain-containing protein 2 isoform X1 [K12489]
* CenG1A (107271642): centaurin-gamma-1A isoform X1 [K12491]
* ArfGAP1 (107263525): ADP-ribosylation factor GTPase-activating protein 1 isoform X1 [K12492]
* ArfGAP3 (107273713): ADP-ribosylation factor GTPase-activating protein 2 isoform X1 [K12493]
* Efa6 (107273039): PH and SEC7 domain-containing protein 2 isoform X1 [K12494]
* siz (107274173): IQ motif and SEC7 domain-containing protein 1 isoform X1 [K12495]
* step (107268982): cytohesin-1 isoform X1 [K18441]
* Sec71 (107267755): brefeldin A-inhibited guanine nucleotide-exchange protein 1 isoform X1 [K18442]
* garz (107263369): Golgi-specific brefeldin A-resistance guanine nucleotide exchange factor 1 [K18443]
* Arf79F (107269248): ADP-ribosylation factor 1 [K07937]
* Arf102F (107268239): ADP-ribosylation factor 2 [K07939]
